Pathway: Porphyrin metabolism - Indolivaga capnocytophagoides SMU001
KEGG pathway icn00860
Organism: Indolivaga capnocytophagoides SMU001
Derived from the reference map by orthology, which does not show that the pathway is active here.
Only part of this genome's gene assignments is listed here.
Class: Metabolism > Metabolism of cofactors and vitamins

Reactions
- Cobalt-precorrin 5B => Cobalt-precorrin 6. Cobalt-precorrin 5B + S-Adenosyl-L-methionine <=> Cobalt-precorrin 6 + S-Adenosyl-L-homocysteine (R07773, EC 2.1.1.195). Catalysed by cobalt-precorrin-5B (C1)-methyltransferase: cbiD (DCPSUM001_16510).
- L-Glutamate => L-Glutamyl-tRNA(Glu). tRNA(Glu) + L-Glutamate + ATP <=> L-Glutamyl-tRNA(Glu) + Diphosphate + AMP (R05578, EC 6.1.1.17). Catalysed by glutamyl-tRNA synthetase: gltX (DCPSUM001_35140).
